1,6-anhydro-N-acetylmuramate degradation in Thalassotalea agarivorans

Class: Amino-sugar metabolism. Proteins placed by automatic annotation (unreviewed entries).

Member: anhydro-N-acetylmuramic acid kinase (EC 2.7.1.170). Genes: anmK (SAMN05660429_02530, A0A1I0GRH6)
  1,6-anhydro-N-acetyl-beta-muramate + ATP + H2O = N-acetyl-D-muramate 6-phosphate + ADP + H(+) [RHEA:24952]
Member: N-acetylmuramic acid 6-phosphate etherase (EC 4.2.1.126). Genes: murQ (SAMN05660429_01378, A0A1I0CZP5)
  N-acetyl-D-muramate 6-phosphate + H2O = N-acetyl-D-glucosamine 6-phosphate + (R)-lactate [RHEA:26410]
